# Carbapenem biosynthesis - Streptomyces cyaneofuscatus
KEGG pathway scye00332
Organism: Streptomyces cyaneofuscatus (Prokaryotes > Bacteria > Actinomycetota > Streptomyces)
Genes are placed on KEGG's reference pathway by orthology. The organism may not use every step.
Class: Metabolism > Biosynthesis of other secondary metabolites

Reactions
  L-Glutamate => L-Glutamyl 5-phosphate. ATP + L-Glutamate <=> ADP + L-Glutamyl 5-phosphate (R00239, EC 2.7.2.11). Catalysed by glutamate 5-kinase: proB (R2B67_25355).
  L-Glutamyl 5-phosphate => L-Glutamate 5-semialdehyde. L-Glutamate 5-semialdehyde + Orthophosphate + NADP+ <=> L-Glutamyl 5-phosphate + NADPH + H+ (R03313, EC 1.2.1.41). Catalysed by glutamate-5-semialdehyde dehydrogenase: R2B67_25365.
